FMN biosynthesis in Amborella trichopoda

Class: Cofactor biosynthesis. Proteins placed by automatic annotation (unreviewed entries).

Other members. Genes: AMTR_s00039p00168230 (U5D651)
